Pathway: Fructose and mannose metabolism - Oceanicola sp. D3
KEGG pathway ocd00051
Organism: Oceanicola sp. D3 (Prokaryotes > Bacteria > Alphaproteobacteria > Oceanicola)
Derived from the reference map by orthology, which does not show that the pathway is active here.
Only part of this genome's gene assignments is listed here.
Class: Metabolism > Carbohydrate metabolism

[GDP-Man biosynthesis, Fru-6P => GDP-Man (module M01000, complete in this genome)]
Step 1: D-Fructose 6-phosphate <=> D-Mannose 6-phosphate. D-Mannose 6-phosphate <=> D-Fructose 6-phosphate (R00772, EC 5.3.1.8). Catalysed by mannose-1-phosphate guanylyltransferase / mannose-6-phosphate isomerase: FHY55_07600.
Step 2: D-Mannose 6-phosphate <=> D-Mannose 1-phosphate (R01818, EC 5.4.2.8). Catalysed by phosphomannomutase: FHY55_03575.
Step 3: D-Mannose 1-phosphate => GDP-mannose. GTP + D-Mannose 1-phosphate <=> Diphosphate + GDP-mannose (R00885, EC 2.7.7.13). Catalysed by mannose-1-phosphate guanylyltransferase / mannose-6-phosphate isomerase: FHY55_07600.

[Further reactions]
D-Fructose => D-Fructose 6-phosphate. ATP + D-Fructose <=> ADP + D-Fructose 6-phosphate (R00760, EC 2.7.1.4). Catalysed by fructokinase: FHY55_15345.
D-Fructose 6-phosphate => D-Fructose 1,6-bisphosphate. ATP + D-Fructose 6-phosphate <=> ADP + D-Fructose 1,6-bisphosphate (R00756, EC 2.7.1.11). Catalysed by 6-phosphofructokinase 2: FHY55_18485.
D-Fructose 1,6-bisphosphate => D-Fructose 6-phosphate. D-Fructose 1,6-bisphosphate + H2O <=> D-Fructose 6-phosphate + Orthophosphate (R00762, EC 3.1.3.11). Catalysed by fructose-1,6-bisphosphatase II / sedoheptulose-1,7-bisphosphatase: glpX (FHY55_13655).
D-Fructose 1,6-bisphosphate <=> D-Glyceraldehyde 3-phosphate. D-Fructose 1,6-bisphosphate <=> Glycerone phosphate + D-Glyceraldehyde 3-phosphate (R01068, EC 4.1.2.13). Catalysed by fructose-bisphosphate aldolase, class I: FHY55_11275.
D-Glyceraldehyde 3-phosphate <=> Glycerone phosphate (R01015, EC 5.3.1.1). Catalysed by triosephosphate isomerase (TIM): FHY55_08885, FHY55_10955.
D-Fructose 1-phosphate <=> Glycerone phosphate + D-Glyceraldehyde (R02568, EC 4.1.2.13). Catalysed by fructose-bisphosphate aldolase, class I: FHY55_11275.
D-Mannose => D-Mannose 6-phosphate. Protein N(pi)-phospho-L-histidine + D-Mannose <=> Protein histidine + D-Mannose 6-phosphate (R02630, EC 2.7.1.191). Catalysed by mannose PTS system EIIA component: FHY55_18245.
2-(alpha-D-Mannosyl)-3-phosphoglycerate => 2-O-(alpha-D-Mannosyl)-D-glycerate. 2-(alpha-D-Mannosyl)-3-phosphoglycerate + H2O <=> 2-O-(alpha-D-Mannosyl)-D-glycerate + Orthophosphate (R05790, EC 3.1.3.70). Catalysed by mannosyl-3-phosphoglycerate phosphatase: FHY55_16445.
L-Rhamnose <=> L-Rhamnulose (R02437, EC 5.3.1.14). Catalysed by L-rhamnose isomerase: FHY55_12570.
2-Dehydro-3-deoxy-L-rhamnonate => 2,4-Diketo-3-deoxy-L-fuconate. 2-Dehydro-3-deoxy-L-rhamnonate + NAD+ <=> 2,4-Diketo-3-deoxy-L-fuconate + NADH + H+ (R11339, EC 1.1.1.401). Catalysed by 2-dehydro-3-deoxy-L-rhamnonate dehydrogenase (NAD+): FHY55_06055.
2,4-Diketo-3-deoxy-L-fuconate => (S)-Lactate. 2,4-Diketo-3-deoxy-L-fuconate + H2O <=> (S)-Lactate + Pyruvate (R10691, EC 3.7.1.26). Catalysed by 2,4-didehydro-3-deoxy-L-rhamnonate hydrolase: FHY55_05235, FHY55_12805.
alpha-D-Glucose <=> D-Fructose (R00878, EC 5.3.1.5). Catalysed by xylose isomerase: xylA (FHY55_14505).
D-Allose 6-phosphate <=> D-Allulose 6-phosphate (R09030, EC 5.3.1.6). Catalysed by ribose 5-phosphate isomerase B: rpiB (FHY55_05700).
L-Fucose => L-Fucono-1,5-lactone. L-Fucose + NAD+ <=> L-Fucono-1,5-lactone + NADH + H+ (R08926, EC 1.1.1.122). Catalysed by D-threo-aldose 1-dehydrogenase: FHY55_04610.
L-Fucono-1,5-lactone => L-Fuconate. L-Fucono-1,5-lactone + H2O <=> L-Fuconate (R10689, EC 3.1.1.120). Catalysed by L-fucono-1,5-lactonase: FHY55_04600.
2-Dehydro-3-deoxy-L-fuconate => 2,4-Diketo-3-deoxy-L-fuconate. 2-Dehydro-3-deoxy-L-fuconate + NAD+ <=> 2,4-Diketo-3-deoxy-L-fuconate + NADH + H+ (R10690, EC 1.1.1.434). Catalysed by 2-dehydro-3-deoxy-L-fuconate 4-dehydrogenase: FHY55_05185.
Mannitol <=> D-Fructose. Mannitol + NAD+ <=> D-Fructose + NADH + H+ (R00868, EC 1.1.1.67). Catalysed by mannitol 2-dehydrogenase: FHY55_07925.

[Modules complete in this genome]
GDP-Man biosynthesis, Fru-6P => GDP-Man (M01000)
